Organism: Gordonia sputi NBRC 100414. Proteins placed by automatic annotation (unreviewed entries).

Member: thymidylate synthase (EC 2.1.1.45). Genes: thyA (GOSPT_046_00350, H5TYL1)
  dUMP + (6R)-5,10-methylene-5,6,7,8-tetrahydrofolate = 7,8-dihydrofolate + dTMP [RHEA:12104]
Member: thymidylate synthase (FAD) (EC 2.1.1.148). Genes: thyX (GOSPT_046_00410, H5TYL7)
  dUMP + (6R)-5,10-methylene-5,6,7,8-tetrahydrofolate + NADPH + H(+) = dTMP + (6S)-5,6,7,8-tetrahydrofolate + NADP(+) [RHEA:29043]

Pathway: dTTP biosynthesis (pyrimidine metabolism) in Gordonia sputi NBRC 100414.
